Thiamine diphosphate biosynthesis in Natronorubrum daqingense

Class: Cofactor biosynthesis. Proteins placed by automatic annotation (unreviewed entries).

Sub-pathway: 4-methyl-5-(2-phosphoethyl)-thiazole from 5-(2-hydroxyethyl)-4-methylthiazole
Step 1 of 1: hydroxyethylthiazole kinase (EC 2.7.1.50). Genes: thiM (SAMN05421809_3491, A0A1N7FTC2)
  5-(2-hydroxyethyl)-4-methylthiazole + ATP = 4-methyl-5-(2-phosphooxyethyl)-thiazole + ADP + H(+) [RHEA:24212]

Sub-pathway: thiamine phosphate from 4-amino-2-methyl-5-diphosphomethylpyrimidine and 4-methyl-5-(2-phosphoethyl)-thiazole
Step 1 of 1: thiamine phosphate synthase (EC 2.5.1.3). Genes: thiE (SAMN05421809_3492, A0A1N7FTD2)
  2-[(2R,5Z)-2-carboxy-4-methylthiazol-5(2H)-ylidene]ethyl phosphate + 4-amino-2-methyl-5-(diphosphooxymethyl)pyrimidine + 2 H(+) = thiamine phosphate + CO2 + diphosphate [RHEA:47844]
  4-methyl-5-(2-phosphooxyethyl)-thiazole + 4-amino-2-methyl-5-(diphosphooxymethyl)pyrimidine + H(+) = thiamine phosphate + diphosphate [RHEA:22328]
  2-(2-carboxy-4-methylthiazol-5-yl)ethyl phosphate + 4-amino-2-methyl-5-(diphosphooxymethyl)pyrimidine + 2 H(+) = thiamine phosphate + CO2 + diphosphate [RHEA:47848]

Sub-pathway: thiamine diphosphate from thiamine phosphate
Step 1 of 1: thiamine-phosphate kinase (EC 2.7.4.16). Genes: thiL (SAMN05421809_1198, A0A1N7AJJ4)
  thiamine phosphate + ATP = thiamine diphosphate + ADP [RHEA:15913]

Not placed at a step:
Member: tRNA uracil 4-sulfurtransferase (EC 2.8.1.4). Genes: thiI (SAMN05421809_0165, A0A1N6XNE8)
  [ThiI sulfur-carrier protein]-S-sulfanyl-L-cysteine + a uridine in tRNA + 2 reduced [2Fe-2S]-[ferredoxin] + ATP + H(+) = [ThiI sulfur-carrier protein]-L-cysteine + a 4-thiouridine in tRNA + 2 oxidized [2Fe-2S]-[ferredoxin] + AMP + diphosphate [RHEA:24176]
  [ThiS sulfur-carrier protein]-C-terminal Gly-Gly-AMP + S-sulfanyl-L-cysteinyl-[cysteine desulfurase] + AH2 = [ThiS sulfur-carrier protein]-C-terminal-Gly-aminoethanethioate + L-cysteinyl-[cysteine desulfurase] + A + AMP + 2 H(+) [RHEA:43340]
Member: phosphomethylpyrimidine synthase (EC 4.1.99.17). Genes: thiC (SAMN05421809_0563, A0A1N6YUM3)
  5-amino-1-(5-phospho-beta-D-ribosyl)imidazole + S-adenosyl-L-methionine = 4-amino-2-methyl-5-(phosphooxymethyl)pyrimidine + CO + 5'-deoxyadenosine + formate + L-methionine + 3 H(+) [RHEA:24840]
Member: sulfide-dependent adenosine diphosphate thiazole synthase (EC 2.4.2.59). Genes: thi4 (SAMN05421809_0668, A0A1N6Z449)
  hydrogen sulfide + glycine + NAD(+) = ADP-5-ethyl-4-methylthiazole-2-carboxylate + nicotinamide + 3 H2O + H(+) [RHEA:55704]
